MapMan bin: RNA biosynthesis > transcriptional regulation > GRF-GIF transcription factor complex
Species: Chara braunii
Database: MapMan bin assignment (PLAZA 5.0)
Identifier: 15.5.50
Parent bin: RNA biosynthesis > transcriptional regulation
Child terms with annotated genes: RNA biosynthesis > transcriptional regulation > GRF-GIF transcription factor complex > component GRF (2)

RNA biosynthesis > transcriptional regulation > GRF-GIF transcription factor complex > component GRF (2):
CBR_g66728, CBR_g3467
